Arsenic uptake and detoxification

Organism: Oryza punctata
Source: Plant Reactome R-OPU-9618218; GO: arsenate ion transmembrane transport (GO:1901684)

Inferred computationally, by protein orthology, from the curated rice pathway; names of forms and residue numbers follow that pathway's proteins.

Parent pathway: Response to heavy metals

Steps (the source gives no order; links and order are inferred where one step's product is used by another):

1. Arsenate import by PT8
Reaction: arsenate [extracellular region] -> arsenate [cytosol]
Enzyme or catalyst: OPUNC10G09900 [plasma membrane], arsenate ion transmembrane transporter activity
Where:
  arsenate = arsenic acid
Followed by: step 4

2. Arsenate import by PT1
Reaction: arsenate [extracellular region] -> arsenate [cytosol]
Enzyme or catalyst: OPUNC03G03620 [plasma membrane], arsenate ion transmembrane transporter activity
Followed by: step 4

3. Arsenate import by PT4
Reaction: arsenate [extracellular region] -> arsenate [cytosol]
Enzyme or catalyst: OPUNC04G03160 [plasma membrane], arsenate ion transmembrane transporter activity
Followed by: step 4

4. Conversion of As(V) to As(III)
Reaction: arsenate + GSH -> GSSG + arsenite(3-)
Location: cytosol
Enzyme or catalyst: As(V) reductase, arsenate reductase (glutaredoxin) activity (EC 1.20.4.1)
Where:
  GSH = glutathionate(1-)
  GSSG = glutathione disulfide(2-)
  As(V) reductase = any of OPUNC11G05550, OPUNC04G04420, OPUNC02G03660
Followed by: step 5

5. Arsenite export Lsi2
Reaction: arsenite(3-) [cytosol] -> arsenite(3-) [extracellular region]
Enzyme or catalyst: OPUNC03G00450 [plasma membrane], arsenite transmembrane transporter activity
Followed by: step 6, step 7

6. Arsenite import by aquaporins
Reaction: arsenite(3-) [extracellular region] -> arsenite(3-) [cytosol]
Enzyme or catalyst: Aquaporins [plasma membrane], arsenite transmembrane transporter activity
Where:
  Aquaporins = any of OPUNC02G08810, OPUNC06G07900, OPUNC10G14090, OPUNC07G11450, OPUNC04G04310, OPUNC09G16420
Followed by: step 5

7. Arsenite import by NRAMP1
Reaction: arsenite(3-) [extracellular region] -> arsenite(3-) [cytosol]
Enzyme or catalyst: OPUNC07G08660 [plasma membrane], arsenite transmembrane transporter activity
Followed by: step 5

8. DMAA import
Reaction: DMAA [extracellular region] -> DMAA [cytosol]
Enzyme or catalyst: OPUNC02G29890 [plasma membrane], obsolete inorganic molecular entity transmembrane transporter activity
Where:
  DMAA = dimethylarsinic acid

9. MMAA import
Reaction: MMAA [extracellular region] -> MMAA [cytosol]
Where:
  MMAA = methylarsonic acid

10. Sequesteration of As(III)
Reaction: As(III)-PC [cytosol] -> As(III)-PC [plant-type vacuole]
Enzyme or catalyst: OPUNC04G23220 [plant-type vacuole membrane], ATPase-coupled arsenite transmembrane transporter activity (EC 7.3.2.7)
Where:
  As(III)-PC = complex of GSH, arsenite(3-)

Participating genes (16): OPUNC02G03660, OPUNC02G08810, OPUNC02G29890, OPUNC03G00450, OPUNC03G03620, OPUNC04G03160, OPUNC04G04310, OPUNC04G04420, OPUNC04G23220, OPUNC06G07900, OPUNC07G08660, OPUNC07G11450, OPUNC09G16420, OPUNC10G09900, OPUNC10G14090, OPUNC11G05550